Phospholipid metabolism in Nocardioides exalbidus

Class: Lipid metabolism. Proteins placed by automatic annotation (unreviewed entries).

Other members. Genes: SAMN04489844_3385 (A0A1H4WYY6), SAMN04489844_3724 (A0A1H4Y3B2)
